MapMan bin: Cellular respiration > oxidative phosphorylation > NADH dehydrogenase complex > assembly
Species: Zoysia japonica ssp. nagirizaki
Database: MapMan bin assignment (PLAZA 5.0)
Identifier: 2.4.1.5
Parent bin: Cellular respiration > oxidative phosphorylation > NADH dehydrogenase complex
Child terms with annotated genes: Cellular respiration > oxidative phosphorylation > NADH dehydrogenase complex > assembly > assembly factor (CIAF1) (1)

Cellular respiration > oxidative phosphorylation > NADH dehydrogenase complex > assembly > assembly factor (CIAF1) (1):
Zjn_sc00003.1.g13130.1.sm.mk
